Organism: Solanum lycopersicum
Source: MapMan bin assignment (MapMan store resource 539)

Genes assigned to this bin (1):
- LOC101243636 (DNA replication licensing factor MCM7-like protein)

MapMan bin: Cell division > DNA replication > preinitiation > MCM replicative DNA helicase complex > component MCM7
Identifier: 13.1.1.2.6
Parent bin: Cell division > DNA replication > preinitiation > MCM replicative DNA helicase complex
